EMBL GEMs Mycobacterium brumae: Transport, Outer Membrane
Organism: Mycobacterium brumae
15 reactions and 1 gene.
The model file names no subsystems; reactions are grouped by the subsystem or pathway that their identifiers have in BiGG, VMH, KEGG or MetaCyc, so a group may be only a fragment of its pathway.

1. 3-methylbutanoic acid transport via diffusion (extracellular to periplasm)
   3-Methylbutanoic acid [extracellular space] <=> 3-Methylbutanoic acid [periplasm]
   Genes: WP_090589090.1

2. 3OXOADPt LPAREN ex RPAREN
   3-Oxoadipate [extracellular space] <=> 3-Oxoadipate [periplasm]

3. Arsenate transporter (extracellular to periplasm)
   Arsenate [extracellular space] <=> Arsenate [periplasm]
   Genes: WP_090589090.1

4. Butanol transport via diffusion (extracellular to periplasm)
   Butanol [extracellular space] <=> Butanol [periplasm]
   Genes: WP_090589090.1

5. Catechol transport via diffusion  extracellular to periplasm
   Catechol [extracellular space] <=> Catechol [periplasm]

6. Guanine transport via diffusion (extracellular to periplasm)
   Guanine [extracellular space] <=> Guanine [periplasm]
   Genes: WP_090589090.1

7. Hexadecenoate transport via facilitated irreversible diffusion (extracellular to periplasm)
   Hexadecenoate (n-C16:1) [extracellular space] => Hexadecenoate (n-C16:1) [periplasm]

8. 4-hydroxyphenylacetate transport via diffusion (extracellular to periplasm)
   4-Hydroxyphenylacetate [extracellular space] <=> 4-Hydroxyphenylacetate [periplasm]

9. Isobutyrate transport via diffusion (extracellular to periplasm)
   Isobutyrate [extracellular space] <=> Isobutyrate [periplasm]
   Genes: WP_090589090.1

10. Octadecanoate transport via facilitated irreversible diffusion (extracellular to periplasm)
   Octadecanoate (n-C18:0) [extracellular space] => Octadecanoate (n-C18:0) [periplasm]

11. Oxalate:Formate antiporter (extracellular to periplasm)
   Oxalate [extracellular space] <=> Oxalate [periplasm]
   Genes: WP_090589090.1

12. Protoheme transport irreversible out via diffusion (periplasm to extracellular)
   Protoheme [periplasm] => Protoheme [extracellular space]

13. Toluene  outer membrane porin transport
   Toluene [extracellular space] <=> Toluene [periplasm]
   Genes: WP_090589090.1

14. Tetradecanoate transport via facilitated irreversible diffusion (extracellular to periplasm)
   Tetradecanoate (n-C14:0) [extracellular space] => Tetradecanoate (n-C14:0) [periplasm]

15. Tetradecenoate transport via facilitated irreversible diffusion (extracellular to periplasm)
   Tetradecenoate (n-C14:1) [extracellular space] => Tetradecenoate (n-C14:1) [periplasm]